pyrimidine deoxyribonucleotides dephosphorylation

Organism: Nelumbo nucifera
Source: SacredlotusCyc enzyme list, placed on PMN pathways by enzyme name (computationally predicted pathway/genome database)

Identifier: PWY-7206
Pathway class: Metabolic Clusters; Pyrimidine Deoxyribonucleoside Degradation
Evidence in the reference record: experimental

Reaction steps:
1. 5-hydroxy-CTP + H2O => 5-hydroxy-CMP + diphosphate + H+ (EC 3.6.1; RXN-14188)
   no enzyme is linked to this step in the database
2. dUTP + H2O => H+ + dUMP + diphosphate (EC 3.6.1.23, 3.6.1.9; DUTP-PYROP-RXN)
   enzyme: dUTP diphosphatase, encoded by LOC104601889, LOC104595717
3. dCTP + H2O => H+ + dCMP + diphosphate (EC 3.6.1.9, 3.6.1.12, 3.6.1.65; DCTP-PYROPHOSPHATASE-RXN)
   enzyme: dCTP pyrophosphohydrolase, encoded by LOC104598028, LOC104586285, LOC104598499, LOC104600908, LOC104602822

Genes (7): LOC104601889, LOC104595717, LOC104598028, LOC104586285, LOC104598499, LOC104600908, LOC104602822
